Organism: Candidatus Phycosocius bacilliformis. Proteins placed by automatic annotation (unreviewed entries).

Sub-pathway: L-leucine from 3-methyl-2-oxobutanoate
Step 1 of 4: 2-isopropylmalate synthase (EC 2.3.3.13). Genes: leuA (PbB2_02504, A0A2P2ECM6)
  3-methyl-2-oxobutanoate + acetyl-CoA + H2O = (2S)-2-isopropylmalate + CoA + H(+) [RHEA:21524]
Step 2 of 4: 3-isopropylmalate dehydratase (EC 4.2.1.33). Genes: leuD1 (PbB2_00463, A0A2P2E6W6), leuC (PbB2_00466, A0A2P2E6Y3), DmdB (PbB2_02872, A0A2P2EDQ6)
  (2R,3S)-3-isopropylmalate = (2S)-2-isopropylmalate [RHEA:32287]
Step 3 of 4: 3-isopropylmalate dehydrogenase (EC 1.1.1.85). Genes: leuB (PbB2_00461, A0A2P2E6W9)
  (2R,3S)-3-isopropylmalate + NAD(+) = 4-methyl-2-oxopentanoate + CO2 + NADH [RHEA:32271]
Step 4 of 4: branched-chain-amino-acid transaminase (EC 2.6.1.42). Genes: ilvE (PbB2_01760, A0A2P2EAN3)
  L-leucine + 2-oxoglutarate = 4-methyl-2-oxopentanoate + L-glutamate [RHEA:18321]
  L-valine + 2-oxoglutarate = 3-methyl-2-oxobutanoate + L-glutamate [RHEA:24813]
  L-isoleucine + 2-oxoglutarate = (S)-3-methyl-2-oxopentanoate + L-glutamate [RHEA:24801]

Pathway: L-leucine biosynthesis (amino-acid biosynthesis) in Candidatus Phycosocius bacilliformis.
